# RNA processing > RNA modification > N6-threonylcarbamoylation > mitochondrial tRNA threonylcarbamoyl transferase

Organism: Spirodela polyrhiza
Source: MapMan bin assignment (PLAZA 5.0)

Genes assigned to this bin (1):
- Spipo1G0088500

Identifier: 16.5.2.3
Parent bin: RNA processing > RNA modification > N6-threonylcarbamoylation
